Organism: Struthidea cinerea. Proteins placed by automatic annotation (unreviewed entries).

Sub-pathway: acetoacetyl-CoA from succinyl-CoA
Step 1 of 1: 3-oxoacid CoA-transferase (EC 2.8.3.5). Genes: Oxct1 (STRCIN_R07285, A0A7K8F4Z6)
  a 3-oxo acid + succinyl-CoA = a 3-oxoacyl-CoA + succinate [RHEA:24564]
  acetoacetate + succinyl-CoA = acetoacetyl-CoA + succinate [RHEA:25480]

Pathway: succinyl-CoA degradation (ketone metabolism) in Struthidea cinerea.
